Glycogen biosynthesis in Pseudomonas floridensis

Class: Glycan biosynthesis. Proteins placed by automatic annotation (unreviewed entries).

Member: starch synthase (EC 2.4.1.21). Genes: glgA (BZK31_24090, A0A1X0N198)
  [(1->4)-alpha-D-glucosyl](n) + ADP-alpha-D-glucose = [(1->4)-alpha-D-glucosyl](n+1) + ADP + H(+) [RHEA:18189]
Other members. Genes: glgB (BZK31_00440, A0A1X0NE28)
